Citrate cycle (TCA cycle) - Thermatribacter velox
KEGG pathway tvx00020
Organism: Thermatribacter velox (Prokaryotes > Bacteria > Atribacterota > Thermatribacter)
The steps and any description are KEGG's general ones. This genome's genes are matched to them by orthology.
Only part of this genome's gene assignments is listed here.
Class: Metabolism > Carbohydrate metabolism

[Reactions]
Enzyme N6-(dihydrolipoyl)lysine <=> Enzyme N6-(lipoyl)lysine. Enzyme N6-(dihydrolipoyl)lysine + NAD+ <=> Enzyme N6-(lipoyl)lysine + NADH + H+ (R07618, EC 1.8.1.4). Catalysed by dihydrolipoyl dehydrogenase: lpdA (QBE54_04920).
2-Oxoglutarate <=> Succinyl-CoA. 2 Reduced ferredoxin + Succinyl-CoA + CO2 + 2 H+ <=> 2 Oxidized ferredoxin + 2-Oxoglutarate + CoA (R01197, EC 1.2.7.11, 1.2.7.3). Catalysed by 2-oxoglutarate/2-oxoacid ferredoxin oxidoreductase subunit alpha: QBE54_05325.
Fumarate <=> (S)-Malate. (S)-Malate <=> Fumarate + H2O (R01082, EC 4.2.1.2). Catalysed by fumarate hydratase subunit beta: QBE54_08735.
Pyruvate <=> Acetyl-CoA. 2 Reduced ferredoxin + Acetyl-CoA + CO2 + 2 H+ <=> 2 Oxidized ferredoxin + Pyruvate + CoA (R01196, EC 1.2.7.1, 1.2.7.11). Catalysed by pyruvate ferredoxin oxidoreductase alpha subunit: porA (QBE54_10740); pyruvate ferredoxin oxidoreductase beta subunit: QBE54_10735; 2-oxoglutarate/2-oxoacid ferredoxin oxidoreductase subunit alpha: QBE54_05325.
Oxaloacetate => Phosphoenolpyruvate. ATP + Oxaloacetate <=> ADP + Phosphoenolpyruvate + CO2 (R00341, EC 4.1.1.49). Catalysed by phosphoenolpyruvate carboxykinase (ATP): pckA (QBE54_07365).
